A KEGG organism pathway
Organism: Acetobacter persici (Prokaryotes > Bacteria > Alphaproteobacteria > Acetobacter)
Genes are placed on KEGG's reference pathway by orthology. The organism may not use every step.

## Genes
* A0U91_06130: beta-N-acetylhexosaminidase [K12373; EC 3.2.1.52]

This pathway is Other glycan degradation - Acetobacter persici.
KEGG pathway aper00511
Class: Metabolism > Glycan biosynthesis and metabolism
